One subsystem of EMBL GEMs Roseovarius nubinhibens ISM, a genome-scale metabolic model of Roseovarius nubinhibens ISM: 16 reactions and 10 genes.
The model file names no subsystems; reactions are grouped by the subsystem or pathway that their identifiers have in BiGG, VMH, KEGG or MetaCyc, so a group may be only a fragment of its pathway.

- L-Lysine + O2 => CO2 + H+ + H2O + 5-Aminopentanamide in the cytosol. Lysine oxygenase (EC 1.13.12.2), no gene assigned.
- H2O + 5-Aminopentanamide => 5-Aminopentanoate + Ammonia in the cytosol. APENTAMAH (EC 3.5.1.30), encoded by WP_009813797.1.
- 2-Oxoglutarate + 5-Aminopentanoate <=> L-Glutamate + 5-Oxopentanoate in the cytosol. 5-aminopentanoate:2-oxoglutarate aminotransferase (EC 2.6.1.48), no gene assigned.
- L-Glutamate + 2 Oxoadipate <=> 2-Oxoglutarate + L 2 Aminoadipate in the cytosol. 2 aminoadipate transaminase (EC 2.6.1.39), no gene assigned.
- H2O + NAD+ + 5-Oxopentanoate => 2 H+ + NADH + Glutarate in the cytosol. Glutarate-semialdehyde:NAD+ oxidoreductase (EC 1.2.1.20), encoded by WP_009814800.1 or WP_040618036.1 or WP_040618471.1.
- ATP + CoA + Glutarate => ADP + Phosphate + Glutaryl-CoA in the cytosol. Glutaryl-CoA synthetase (EC 6.2.1.6), encoded by WP_009813037.1.
- FAD + H+ + Glutaryl-CoA => Crotonoyl-CoA + CO2 + FADH2 in the cytosol. Glutaryl-CoA dehydrogenase (citosol) (EC 1.3.99.7), encoded by WP_040618144.1.
- L-Lysine <=> D-Lysine in the cytosol. Lysine racemase (EC 5.1.1.9), no gene assigned.
- Pyruvate + D-Lysine <=> D-Alanine + 6-Amino-2-oxohexanoate in the cytosol. D Lysinepyruvate aminotransferase, no gene assigned.
- 6-Amino-2-oxohexanoate <=> H2O + Delta1-Piperideine-2-carboxylate in the cytosol. PPD2CSPp spontaneous cyclization reaction, no gene assigned.
- H+ + NADPH + Delta1-Piperideine-2-carboxylate => NADP+ + L-Pipecolate in the cytosol. L PipecolateNADP 2 oxidoreductase (EC 1.5.1.21), encoded by WP_009812128.1.
- O2 + L-Pipecolate => H+ + Hydrogen peroxide + 2,3,4,5-Tetrahydropyridine-2-carboxylate in the cytosol. L Pipecolateoxygen 1 6 oxidoreductase (EC 1.5.3.7), encoded by WP_009814896.1.
- H+ + H2O + 2,3,4,5-Tetrahydropyridine-2-carboxylate <=> L 2 Aminoadipate 6 semialdehyde in the cytosol. AAPSAS (EC 1.2.1.31, 1.4.1.18), no gene assigned.
- H2O + NAD+ + L 2 Aminoadipate 6 semialdehyde => 2 H+ + NADH + L 2 Aminoadipate in the cytosol. L-aminoadipate-semialdehyde dehydrogenase (NADH) (EC 1.2.1.31), no gene assigned.
- H+ + 2 Oxoadipate + Lipoamide => CO2 + S-Glutaryldihydrolipoamide in the cytosol. 2 Oxoadipatelipoamde 2 oxidoreductase decarboxylating and acceptor succinylating (EC 1.2.4.2), encoded by WP_009813039.1.
- CoA + S-Glutaryldihydrolipoamide => Dihydrolipoamide + Glutaryl-CoA in the cytosol. Glutaryl CoAdihydrolipoamide S succinyltransferase (EC 2.3.1.61), encoded by WP_009813038.1.

Subsystem: Lysine metabolism